Organism: Streptomyces dangxiongensis. Proteins placed by automatic annotation (unreviewed entries).

Member: aldose 1-epimerase (EC 5.1.3.3). Genes: D9753_24510 (A0A3G2JGM0), D9753_24575 (A0A3G2JIU0)
  alpha-D-glucose = beta-D-glucose [RHEA:10264]

Pathway: hexose metabolism (carbohydrate metabolism) in Streptomyces dangxiongensis.
